Organism: Digitaria exilis
Source: MapMan bin assignment (PLAZA 5.0)

Genes assigned to this bin (3):
- Dexi9A01G0040960
- Dexi9B01G0040060
- Dexi9B01G0040070

MapMan bin: Carbohydrate metabolism > gluconeogenesis > phosphoenolpyruvate carboxykinase
Identifier: 3.10.1
Parent bin: Carbohydrate metabolism > gluconeogenesis
